Organism: Brevibacillus laterosporus. Proteins placed by automatic annotation (unreviewed entries).

Member: ethanolamine ammonia-lyase (EC 4.3.1.7). Genes: eutC (EEL30_19190, A0A502H460), eutB (EEL30_20210, A0A502I1N8), eutB (EEL30_19195, A0A502IT52), eutC (EEL30_20205, A0A518VBN1)
  ethanolamine = acetaldehyde + NH4(+) [RHEA:15313]

Pathway: ethanolamine degradation (amine and polyamine degradation) in Brevibacillus laterosporus.
